A KEGG organism pathway
Organism: Corynebacterium pelargi (Prokaryotes > Bacteria > Actinomycetota > Corynebacterium)
The steps and any description are KEGG's general ones. This genome's genes are matched to them by orthology.

[Reaction sequence 1 (genes listed for only part of it)]
Step 1: CO2 + D-Ribulose 1,5-bisphosphate => 3-Phospho-D-glycerate. Reaction R00024. No gene is listed for this step.
Step 2: 3-Phospho-D-glycerate => 3-Phospho-D-glyceroyl phosphate. ATP + 3-Phospho-D-glycerate <=> ADP + 3-Phospho-D-glyceroyl phosphate (R01512, EC 2.7.2.3). Catalysed by phosphoglycerate kinase: pgk (CPELA_05265).
Step 3: 3-Phospho-D-glyceroyl phosphate => D-Glyceraldehyde 3-phosphate. D-Glyceraldehyde 3-phosphate + Orthophosphate + NAD+ <=> 3-Phospho-D-glyceroyl phosphate + NADH + H+ (R01061, EC 1.2.1.12). Catalysed by glyceraldehyde 3-phosphate dehydrogenase (phosphorylating): gap1 (CPELA_05260), gap2 (CPELA_07405).
Step 4: D-Glyceraldehyde 3-phosphate <=> Glycerone phosphate (R01015, EC 5.3.1.1). Catalysed by triosephosphate isomerase (TIM): tpiA (CPELA_05270).
Step 5: D-Glyceraldehyde 3-phosphate + Glycerone phosphate => D-Fructose 1,6-bisphosphate. D-Fructose 1,6-bisphosphate <=> Glycerone phosphate + D-Glyceraldehyde 3-phosphate (R01068, EC 4.1.2.13). Catalysed by fructose-bisphosphate aldolase, class II: fba (CPELA_01360).
Step 6: D-Fructose 1,6-bisphosphate => D-Fructose 6-phosphate. D-Fructose 1,6-bisphosphate + H2O <=> D-Fructose 6-phosphate + Orthophosphate (R00762, EC 3.1.3.11). Catalysed by fructose-1,6-bisphosphatase II: glpX (CPELA_07165).
Step 7: D-Fructose 6-phosphate + D-Glyceraldehyde 3-phosphate <=> D-Erythrose 4-phosphate + D-Xylulose 5-phosphate (R01067, EC 2.2.1.1). Catalysed by transketolase: tkt (CPELA_05300).
Step 8: D-Erythrose 4-phosphate + Glycerone phosphate => Sedoheptulose 1,7-bisphosphate. Sedoheptulose 1,7-bisphosphate <=> Glycerone phosphate + D-Erythrose 4-phosphate (R01829, EC 4.1.2.13). Catalysed by fructose-bisphosphate aldolase, class II: fba.
Step 9: From the product of step 7: D-Erythrose 4-phosphate + D-Fructose 6-phosphate => Sedoheptulose 7-phosphate + D-Glyceraldehyde 3-phosphate. Sedoheptulose 7-phosphate + D-Glyceraldehyde 3-phosphate <=> D-Erythrose 4-phosphate + D-Fructose 6-phosphate (R08575, EC 2.2.1.2). Catalysed by transaldolase: tal (CPELA_05295).
Step 10: From the product of step 8: Sedoheptulose 1,7-bisphosphate => Sedoheptulose 7-phosphate. Reaction R01845. No gene is listed for this step.
Step 11: Sedoheptulose 7-phosphate + D-Glyceraldehyde 3-phosphate <=> D-Ribose 5-phosphate + D-Xylulose 5-phosphate (R01641, EC 2.2.1.1). Catalysed by transketolase: tkt.
Step 12: D-Ribose 5-phosphate <=> D-Ribulose 5-phosphate (R01056, EC 5.3.1.6). Catalysed by ribose 5-phosphate isomerase B: rpiB (CPELA_02680).
Step 13: From the product of step 11: D-Xylulose 5-phosphate => D-Ribulose 5-phosphate. D-Ribulose 5-phosphate <=> D-Xylulose 5-phosphate (R01529, EC 5.1.3.1). Catalysed by ribulose-phosphate 3-epimerase: rpe (CPELA_05205).
Step 14: D-Ribulose 5-phosphate => D-Ribulose 1,5-bisphosphate. Reaction R01523. No gene is listed for this step.

[Further reactions]
Oxaloacetate => (S)-Malate. (S)-Malate + NAD+ <=> Oxaloacetate + NADH + H+ (R00342, EC 1.1.1.37). Catalysed by malate dehydrogenase: mdh (CPELA_02755).

Name of this pathway: Carbon fixation in photosynthetic organisms - Corynebacterium pelargi
KEGG pathway cpeg00710
Class: Metabolism > Energy metabolism
